Path2Models BMID000000140257: Retinol metabolism
Organism: Oryzias latipes
23 reactions and 28 genes.
The model assigns no subsystems; reactions are grouped by the KEGG pathway of their KEGG reaction, so a group may be only a fragment of its pathway. Arrows are two-way because the pipeline did not curate directions.

- 2 retinal <=> dioxygen + all-trans-beta-carotene in the intracellular. beta-Carotene:oxygen 15,15'-oxidoreductase (bond-cleaving) (EC 1.13.11.63, 1.14.99.36), encoded by bco1l. KEGG R00032.
- H2O + dioxygen + retinal <=> H(+) + hydrogen peroxide + retinoate in the intracellular. Retinal:oxygen oxidoreductase (EC 1.2.3.1, 1.2.3.11), encoded by aox6 or aldh1a2. KEGG R02125.
- H2O + retinal + NAD(+) <=> 2 H(+) + NADH(2-) + retinoate in the intracellular. retinal:NAD+ oxidoreductase (EC 1.2.1.36), encoded by aldh1a2 or aox6. KEGG R02123.
- H(+) + NADH(2-) + retinal <=> all-trans-retinol + NAD(+) in the intracellular. retinol:NAD+ oxidoreductase (EC 1.1.1.1, 1.1.1.105), encoded by adh5 or rdh8a or LOC101162684 or rdh12 or LOC101168360 or rdh10a or dhrs3b or dhrs4 or LOC101174946 or trak2. KEGG R02124.
- H(+) + NADH(2-) + 11-cis-retinal <=> NAD(+) + 11-cis-retinol in the intracellular. 11-cis-retinol:NAD+ oxidoreductase (EC 1.1.1.1, 1.1.1.105, 1.1.1.315), encoded by rdh5. KEGG R03048.
- H(+) + 11-cis-retinal + NADPH <=> NADP(+) + 11-cis-retinol in the intracellular. 11-cis-retinol: NADP+ oxidoreductase (EC 1.1.1.-, 1.1.1.300), encoded by rdh5. KEGG R08380.
- retinyl ester + H2O <=> fatty acid anion + 11-cis-retinol in the intracellular. all-trans-retinyl ester acylhydrolase, 11-cis-retinol forming (EC 3.1.1.64), encoded by LOC101163729 or rpe65a. KEGG R08388.
- 11-cis-retinol + palmitoyl-CoA <=> CoA + 11-cis-retinyl palmitate in the intracellular. Palmitoyl-CoA:retinol O-acyltransferase (EC 2.3.1.76), encoded by LOC101155899. KEGG R08381.
- 11-cis-retinyl palmitate + 2-acylglycerophosphocholine <=> Palmitoylphosphatidylcholine + 11-cis-retinol in the intracellular. phosphatidylcholine:retinol O-acyltransferase (EC 2.3.1.135), encoded by lrata. KEGG R08389.
- H(+) + 9-cis-retinal + NADPH <=> 9-cis-retinol + NADP(+) in the intracellular. R08383 (EC 1.1.1.-, 1.1.1.105, 1.1.1.300, 1.1.1.315), encoded by rdh5 or rdh12 or dhrs4. KEGG R08383.
- H2O + NADP(+) + all-trans-4-Hydroxyretinoic acid <=> H(+) + dioxygen + retinoate + NADPH in the intracellular. R08392 (EC 1.14.14.1), encoded by cyp26a1 or cyp26b1 or cyp26c1 or cyp3a40 or cyp1a. KEGG R08392.
- H2O + NADP(+) + all-trans-18-Hydroxyretinoic acid <=> H(+) + dioxygen + retinoate + NADPH in the intracellular. R08390 (EC 1.14.14.1), encoded by cyp26a1 or cyp26b1 or cyp26c1 or cyp3a40 or cyp1a. KEGG R08390.
- H2O + NADP(+) + all-trans-5,6-Epoxyretinoic acid <=> H(+) + dioxygen + retinoate + NADPH in the intracellular. R08391 (EC 1.14.14.1), encoded by cyp3a40. KEGG R08391.
- H2O + 9-cis-retinal + dioxygen <=> H(+) + hydrogen peroxide + 9-cis-Retinoic acid in the intracellular. retinal:oxygen oxidoreductase (EC 1.2.3.11), encoded by aox6. KEGG R08384.
- H2O + 9-cis-retinal + NAD(+) <=> H(+) + H(+) + NADH(2-) + 9-cis-Retinoic acid in the intracellular. retinal:NAD+ oxidoreductase (EC 1.2.1.36), encoded by aldh1a2. KEGG R08385.
- H(+) + NADH(2-) + 9-cis-retinal <=> 9-cis-retinol + NAD(+) in the intracellular. 9-cis-retinol:NAD+ oxidoreductase (EC 1.1.1.-, 1.1.1.1, 1.1.1.105, 1.1.1.315), encoded by rdh5 or rdh12. KEGG R08382.
- UDP + retinoyl glucuronide <=> retinoate + UDP-alpha-D-glucuronate(3-) in the intracellular. R02902 (EC 2.4.1.17), encoded by LOC100125517 or ugt5g1 or LOC101172907. KEGG R02902.
- H(+) + retinal + NADPH <=> all-trans-retinol + NADP(+) in the intracellular. retinol: NADP+ oxidoreductase (EC 1.1.1.-, 1.1.1.105, 1.1.1.300), encoded by rdh8a or LOC101162684 or rdh12 or LOC101168360 or rdh10a or dhrs3b or dhrs4 or adh5 or trak2. KEGG R08379.
- retinyl ester + 2-acylglycerophosphocholine <=> a 1,2-diacyl-sn-glycero-3-phosphocholine + all-trans-retinol in the intracellular. Phosphatidylcholine:retinol-(cellular-retinol-binding-protein) O-acyltransferase (EC 2.3.1.135), encoded by lrata. KEGG R04514, R08387.
- AH2 + all-trans-retinol <=> all-trans-13,14-dihydroretinol + an oxidized electron acceptor in the intracellular. all-trans-13,14-dihydroretinol:acceptor 13,14-oxidoreductas (EC 1.3.99.23), encoded by retsat.2. KEGG R07163.
- all-trans-retinol + acyl-CoA <=> CoA + retinyl ester in the intracellular. Acyl-CoA:retinol O-acyltransferase (EC 2.3.1.76), encoded by LOC101155899. KEGG R02366.
- all-trans-retinol + palmitoyl-CoA <=> CoA + all-trans-retinyl palmitate in the intracellular. Palmitoyl-CoA:retinol O-acyltransferase (EC 2.3.1.76), encoded by LOC101155899. KEGG R02367.
- H2O + all-trans-retinyl palmitate <=> H(+) + palmitate + all-trans-retinol in the intracellular. retinyl-palmitate palmitohydrolase (EC 3.1.1.-, 3.1.1.1, 3.1.1.13, 3.1.1.21, 3.1.1.3, 3.1.1.64), encoded by 101156137. KEGG R02368.